A KEGG organism pathway
Organism: Halogeometricum borinquense (Prokaryotes > Archaea > Methanobacteriota > Halogeometricum)
Genes are placed on KEGG's reference pathway by orthology. The organism may not use every step.

## Interactions and regulation (reference wiring, genes placed by orthology)
- Hbor_06090 [moaD]/Hbor_09580 [moaD] activates Hbor_04650 [MOCS2B].

## Genes
- Hbor_01970: rhodanese-related sulfurtransferase [K01011; EC 2.8.1.1, 2.8.1.2]
- Hbor_01980: rhodanese-related sulfurtransferase [K01011; EC 2.8.1.1, 2.8.1.2]
- Hbor_04650: molybdopterin synthase subunit MoaE;molybdopterin guanine dinucleotide biosynthesis accessory protein MobB [K03635; EC 2.8.1.12]
- Hbor_12600: GTP cyclohydrolase subunit MoaA [K03639; EC 4.1.99.22]
- Hbor_06090: MoaD family protein [K03636]
- Hbor_09580: MoaD family protein [K03636]
- Hbor_18860: GTP cyclohydrolase subunit MoaC [K03637; EC 4.6.1.17]
- Hbor_09300: molybdenum cofactor synthesis domain [K03638; EC 2.7.7.75]
- Hbor_15670: thiamine biosynthesis ATP pyrophosphatase [K03151; EC 2.8.1.4]
- Hbor_00560: hypothetical protein [K03154]

The pathway described above: Sulfur relay system - Halogeometricum borinquense
KEGG pathway hbo04122
Class: Genetic Information Processing > Folding, sorting and degradation
